Organism: Gonapodya prolifera JEL478. Proteins placed by automatic annotation (unreviewed entries).

Sub-pathway: lanosterol from farnesyl diphosphate
Step 2 of 3: squalene monooxygenase (EC 1.14.14.17). Genes: M427DRAFT_96397 (A0A139AM87)
  squalene + reduced [NADPH--hemoprotein reductase] + O2 = (S)-2,3-epoxysqualene + oxidized [NADPH--hemoprotein reductase] + H2O + H(+) [RHEA:25282]

Pathway: lanosterol biosynthesis (terpene metabolism) in Gonapodya prolifera JEL478.
